Glycine, serine and threonine metabolism in Nocardia paucivorans NBRC 100373
Subsystem of EMBL GEMs Nocardia paucivorans NBRC 100373, a genome-scale metabolic model of Nocardia paucivorans NBRC 100373. It holds 3 reactions and 4 genes.
The model file names no subsystems; reactions are grouped by the subsystem or pathway that their identifiers have in BiGG, VMH, KEGG or MetaCyc, so a group may be only a fragment of its pathway.

1. Betaine-aldehyde dehydrogenase, EC 1.2.1.8
   Betaine aldehyde + H2O + NAD+ => Glycine betaine + 2 H+ + NADH  (cytosol)
   Genes: WP_040790756.1 or WP_051133319.1

2. L-cysteine, EC 4.2.1.22
   Hydrogen sulfide + L-Serine => L-Cysteine + H2O  (cytosol)
   Genes: WP_040792087.1

3. Glycine-cleavage complex, EC 1.4.4.2
   Glycine + H+ + Lipoylprotein => CO2 + S Aminomethyldihydrolipoylprotein  (cytosol)
   Genes: WP_040790520.1

Genes: WP_040790756.1, WP_051133319.1, WP_040792087.1, WP_040790520.1